Organism: Papio anubis. Proteins placed by automatic annotation (unreviewed entries).

Member: [heparan sulfate]-glucosamine N-sulfotransferase (EC 2.8.2.8). Genes: ENSPANG00000010405.3 (A0A096MWF8)
  alpha-D-glucosaminyl-[heparan sulfate](n) + 3'-phosphoadenylyl sulfate = N-sulfo-alpha-D-glucosaminyl-[heparan sulfate](n) + adenosine 3',5'-bisphosphate + 2 H(+) [RHEA:21980]
Member: protein xylosyltransferase (EC 2.4.2.26). Genes: ENSPANG00000022500.3 (A0A096P4H6)
  L-seryl-[protein] + UDP-alpha-D-xylose = 3-O-(beta-D-xylosyl)-L-seryl-[protein] + UDP + H(+) [RHEA:50192]
Other members. Genes: ENSPANG00000008114.3 (A0A096MX80), ENSPANG00000008604.3 (A0A096MYQ6), ENSPANG00000022458.3 (A0A096P4L1)

Pathway: heparan sulfate biosynthesis (glycan metabolism) in Papio anubis.
